Organism: Oceanivirga miroungae. Proteins placed by automatic annotation (unreviewed entries).

Member: glucose-1-phosphate adenylyltransferase (EC 2.7.7.27). Genes: glgC (OMES3154_00876, A0A6I8M7W7)
  alpha-D-glucose 1-phosphate + ATP + H(+) = ADP-alpha-D-glucose + diphosphate [RHEA:12120]
Member: starch synthase (EC 2.4.1.21). Genes: glgA (OMES3154_00875, A0A6I8M831)
  [(1->4)-alpha-D-glucosyl](n) + ADP-alpha-D-glucose = [(1->4)-alpha-D-glucosyl](n+1) + ADP + H(+) [RHEA:18189]

Pathway: glycogen biosynthesis (glycan biosynthesis) in Oceanivirga miroungae.
